Organism: Paenibacillus amylolyticus. Proteins placed by automatic annotation (unreviewed entries).

Sub-pathway: D-glyceraldehyde 3-phosphate and glycerone phosphate from D-tagatose 6-phosphate
Step 1 of 2: tagatose-6-phosphate kinase (EC 2.7.1.144). Genes: pfkB (EC604_11020, A0A5M9WSE4)
  D-tagatofuranose 6-phosphate + ATP = D-tagatofuranose 1,6-bisphosphate + ADP + H(+) [RHEA:12420]

Pathway: D-tagatose 6-phosphate degradation (carbohydrate metabolism) in Paenibacillus amylolyticus.
